Organism: Lactuca sativa
Source: MapMan bin assignment (PLAZA 5.0)

Genes assigned to this bin (3):
- Lsat_1_v5_gn_7_19361
- Lsat_1_v5_gn_7_48800
- Lsat_1_v5_gn_6_24900

MapMan bin: Cell cycle organisation > cytokinesis > preprophase microtubule organization > microtubule-associated protein (MOR1)
Identifier: 13.4.1.1
Parent bin: Cell cycle organisation > cytokinesis > preprophase microtubule organization
